Tetrahydrofolate interconversion in Chara braunii

Class: One-carbon metabolism. Proteins placed by automatic annotation (unreviewed entries).

Member: glycine hydroxymethyltransferase (EC 2.1.2.1). Genes: CBR_g11952 (A0A388KQN6), CBR_g12373 (A0A388KRV5), CBR_g20077 (A0A388KZG0), CBR_g22078 (A0A388L211), CBR_g40496 (A0A388LTW2)
  (6R)-5,10-methylene-5,6,7,8-tetrahydrofolate + glycine + H2O = (6S)-5,6,7,8-tetrahydrofolate + L-serine [RHEA:15481]
Member: methylenetetrahydrofolate reductase (NADH) (EC 1.5.1.54); methylenetetrahydrofolate reductase [NAD(P)H] (EC 1.5.1.20). Genes: CBR_g37215 (A0A388LMJ7)
  (6S)-5-methyl-5,6,7,8-tetrahydrofolate + NAD(+) = (6R)-5,10-methylene-5,6,7,8-tetrahydrofolate + NADH + H(+) [RHEA:19821]
Other members. Genes: CBR_g29353 (A0A388JWH1), CBR_g41199 (A0A388K2N9)
